Phosphotransferase system (PTS) - Actinoallomurus sp. NBC_01490
KEGG pathway actq02060
Organism: Actinoallomurus sp. NBC_01490 (Prokaryotes > Bacteria > Actinomycetota > Actinoallomurus)
Projected from a reference pathway through KEGG orthologs, so not all of it need apply to this organism.
Class: Environmental Information Processing > Membrane transport

Interactions and regulation (reference wiring, genes placed by orthology):
Key: -> activation, -| inhibition, => induced expression, =| repressed expression, --- binding, -+- dissociation, ..> indirect effect, -/- lost interaction, ... state change.
ptsP -> OG417_07405 [ptsH]/OG417_42235 [ptsH] (phosphorylation)
OG417_07405 [ptsH]/OG417_42235 [ptsH] -> OG417_42245 [cmtB]/OG417_42255 [mtlA] (phosphorylation)
OG417_42245 [cmtB]/OG417_42255 [mtlA] is linked to D-Mannitol 1-phosphate (relation type not given)
pfkB/OG417_35185 [fruK] is linked to beta-D-Fructose 1,6-bisphosphate (relation type not given)
Mannitol is linked to OG417_42245 [cmtB]/OG417_42255 [mtlA] (relation type not given)

Genes:
ptsP (OG417_07410): phosphoenolpyruvate--protein phosphotransferase [K08483; EC 2.7.3.9]
ptsP (OG417_42230): phosphoenolpyruvate--protein phosphotransferase [K08483; EC 2.7.3.9]
OG417_07405: HPr family phosphocarrier protein [K02784]
OG417_42235: HPr family phosphocarrier protein [K02784]
OG417_42245: PTS sugar transporter subunit IIA [K02798; EC 2.7.1.197]
OG417_42255: PTS mannitol transporter subunit IICB [K02800; EC 2.7.1.197]
OG417_35185: 1-phosphofructokinase family hexose kinase [K00882; EC 2.7.1.56]
pfkB (OG417_42260): 1-phosphofructokinase [K00882; EC 2.7.1.56]
